Glyoxylate and dicarboxylate metabolism - Helicobacter ailurogastricus
KEGG pathway hail00630
Organism: Helicobacter ailurogastricus (Prokaryotes > Bacteria > Campylobacterota > Helicobacter)
Genes are placed on KEGG's reference pathway by orthology. The organism may not use every step.
Class: Metabolism > Carbohydrate metabolism

Reactions:
- Acetyl-CoA => Acetoacetyl-CoA. 2 Acetyl-CoA <=> CoA + Acetoacetyl-CoA (R00238, EC 2.3.1.9). Catalysed by acetyl-CoA C-acetyltransferase: atoB (ASB7_07460).
- Glycolate + Oxygen <=> Glyoxylate + Hydrogen peroxide (R00475, EC 1.1.3.15). Catalysed by glycolate dehydrogenase FAD-linked subunit: ASB7_01010.
- Hydrogen peroxide => Oxygen. 2 Hydrogen peroxide <=> Oxygen + 2 H2O (R00009, EC 1.11.1.6). Catalysed by catalase: ASB7_06150, katA (ASB7_11850).
- Glycine => L-Serine. 5,10-Methylenetetrahydrofolate + Glycine + H2O <=> Tetrahydrofolate + L-Serine (R00945, EC 2.1.2.1). Catalysed by glycine hydroxymethyltransferase: glyA (ASB7_00070).
- Acetyl-CoA + Oxaloacetate <=> Citrate. Citrate + CoA <=> Acetyl-CoA + H2O + Oxaloacetate (R00351, EC 2.3.3.1). Catalysed by citrate synthase: gltA (ASB7_02840).
- Citrate <=> cis-Aconitate. Citrate <=> cis-Aconitate + H2O (R01325, EC 4.2.1.3). Catalysed by aconitate hydratase 2 / 2-methylisocitrate dehydratase: acnB (ASB7_04760).
- cis-Aconitate <=> Isocitrate. Isocitrate <=> cis-Aconitate + H2O (R01900, EC 4.2.1.3). Catalysed by aconitate hydratase 2 / 2-methylisocitrate dehydratase: acnB.
- Formate <=> CO2. Formate + NAD+ <=> H+ + CO2 + NADH (R00519, EC 1.17.1.9). Catalysed by formate dehydrogenase major subunit: fdhA (ASB7_05880); formate dehydrogenase iron-sulfur subunit: fdhB (ASB7_05870); formate dehydrogenase subunit gamma: fdhC (ASB7_05860).
- Glycolate => Glyoxylate. Glycolate + Acceptor <=> Glyoxylate + Reduced acceptor (R00476, EC 1.1.99.14). Catalysed by glycolate dehydrogenase FAD-linked subunit: ASB7_01010.
- L-Glutamate => L-Glutamine. ATP + L-Glutamate + Ammonia <=> ADP + Orthophosphate + L-Glutamine (R00253, EC 6.3.1.2). Catalysed by glutamine synthetase: glnA (ASB7_03740).
- 4-Hydroxy-2-oxoglutarate <=> Pyruvate + Glyoxylate (R00470, EC 4.1.3.42). Catalysed by 2-dehydro-3-deoxyphosphogluconate aldolase / (4S)-4-hydroxy-2-oxoglutarate aldolase: ASB7_14510.
- N-Formylderivatives => Formate. Formamide + H2O <=> Formate + Ammonia (R00524, EC 3.5.1.49). Catalysed by formamidase: amiF (ASB7_09420).
